# Vesicle trafficking > exocytic trafficking > Exocyst complex > component EXO84

Organism: Lonicera japonica
Source: MapMan bin assignment (PLAZA 5.0)

Genes assigned to this bin (7):
- Lj1A71T64
- Lj1C1143G4
- Lj3C1044T3
- Lj5A25G39
- Lj6A20T7
- Lj6A3T45
- Lj6A7T9

Identifier: 22.5.1.8
Parent bin: Vesicle trafficking > exocytic trafficking > Exocyst complex
